CMP-3-deoxy-D-manno-octulosonate biosynthesis in Rhabdobacter roseus

Class: Nucleotide-sugar biosynthesis. Proteins placed by automatic annotation (unreviewed entries).

Sub-pathway: CMP-3-deoxy-D-manno-octulosonate from 3-deoxy-D-manno-octulosonate and CTP
Step 1 of 1: 3-deoxy-manno-octulosonate cytidylyltransferase (EC 2.7.7.38). Genes: kdsB (HNQ92_000962, A0A840THU0)
  3-deoxy-alpha-D-manno-oct-2-ulosonate + CTP = CMP-3-deoxy-beta-D-manno-octulosonate + diphosphate [RHEA:23448]
